noradrenaline and adrenaline degradation in Hypericibacter adhaerens
Subsystem of Hypericibacter-adhaerens (paromita98/RECONSTRUCTION-OF-GENOME-SCALE-METABOLIC-MODEL), a genome-scale metabolic model of Hypericibacter adhaerens. It holds 69 reactions and 41 genes.

1. 2,5-dioxopentanoate:NADP+ 5-oxidoreductase (rxn00196_c0), EC 1.2.1.3, 1.1.1.70
   H2O + NADP + 2,5-Dioxopentanoate <=> 2 H+ + 2-Oxoglutarate + NADPH  (cytosol)
   Genes: NZ_CP042582_1_1089426_1090826 or NZ_CP042582_1_1453657_1452206 or NZ_CP042582_1_1991467_1992936 or NZ_CP042582_1_2425901_2427379 or NZ_CP042582_1_2951513_2950020 or NZ_CP042582_1_2965611_2967056 or NZ_CP042582_1_3060313_3058838 or NZ_CP042582_1_3361467_3360052 or NZ_CP042582_1_4032041_4030596 or NZ_CP042582_1_4076537_4075089 or NZ_CP042582_1_4664060_4662630 or NZ_CP042582_1_5062101_5063570 or NZ_CP042582_1_5118402_5119871 or NZ_CP042582_1_5321952_5320549 or NZ_CP042582_1_5355824_5357293 or NZ_CP042582_1_714560_713142 or NZ_CP042582_1_716219_714801 or NZ_CP042582_1_722173_720722 or NZ_CP042582_1_957143_958567

2. Ethanol:NAD+ oxidoreductase (rxn00543_c0), EC 1.1.1.1
   NAD + Ethanol <=> H+ + NADH + Acetaldehyde  (cytosol)
   Genes: NZ_CP042582_1_1403109_1404215

3. Acetaldehyde:NAD+ oxidoreductase (rxn00506_c0), EC 1.2.1.5
   H2O + NAD + Acetaldehyde => 2 H+ + NADH + Acetate  (cytosol)
   Genes: NZ_CP042582_1_1089426_1090826 or NZ_CP042582_1_1453657_1452206 or NZ_CP042582_1_1991479_1992948 or NZ_CP042582_1_2425901_2427379 or NZ_CP042582_1_2951513_2950020 or NZ_CP042582_1_2965782_2967065 or NZ_CP042582_1_3060313_3058838 or NZ_CP042582_1_3361473_3360076 or NZ_CP042582_1_4032050_4030602 or NZ_CP042582_1_4076537_4075089 or NZ_CP042582_1_5062101_5063570 or NZ_CP042582_1_5118414_5119880 or NZ_CP042582_1_5355824_5357293 or NZ_CP042582_1_714560_713142 or NZ_CP042582_1_716219_714801 or NZ_CP042582_1_722167_720719 or NZ_CP042582_1_957101_958552

4. S-Adenosyl-L-methionine:catechol O-methyltransferase (rxn00596_c0), EC 2.1.1.6
   S-Adenosyl-L-methionine + Catechol <=> H+ + S-Adenosyl-homocysteine + Guaiacol  (cytosol)

5. S-Adenosyl-L-methionine:phenylethanolamine N-methyltransferase (rxn01837_c0), EC 2.1.1.28
   S-Adenosyl-L-methionine + Arterenol <=> H+ + S-Adenosyl-homocysteine + L-Adrenaline  (cytosol)

6. S-Adenosyl-L-methionine:catechol O-methyltransferase (rxn01838_c0), EC 2.1.1.6
   S-Adenosyl-L-methionine + Arterenol <=> H+ + S-Adenosyl-homocysteine + L-Normetanephrine  (cytosol)

7. S-Adenosyl-L-methionine:catechol O-methyltransferase (rxn02088_c0), EC 2.1.1.6
   S-Adenosyl-L-methionine + L-Adrenaline <=> H+ + S-Adenosyl-homocysteine + L-Metanephrine  (cytosol)

8. S-Adenosyl-L-methionine:catechol O-methyltransferase (rxn02367_c0), EC 2.1.1.6
   S-Adenosyl-L-methionine + Homoprotocatechuate <=> H+ + S-Adenosyl-homocysteine + Homovanillate  (cytosol)

9. S-Adenosyl-L-methionine:phenylethanolamine N-methyltransferase (rxn02833_c0), EC 2.1.1.28
   S-Adenosyl-L-methionine + Phenylethanolamine <=> H+ + S-Adenosyl-homocysteine + N-Methylphenylethanolamine  (cytosol)

10. S-Adenosyl-L-methionine:catechol O-methyltransferase (rxn02994_c0), EC 2.1.1.6
   S-Adenosyl-L-methionine + Dopamine <=> H+ + S-Adenosyl-homocysteine + 3-Methoxytyramine  (cytosol)

11. S-adenosyl-L-methionine:2-Hydroxyestrone O-methyltransferase (rxn03258_c0), EC 2.1.1.6
   S-Adenosyl-L-methionine + 2-Hydroxyestrone <=> H+ + S-Adenosyl-homocysteine + 2-Methoxyestrone  (cytosol)

12. rxn03260 (rxn03260_c0), EC 2.1.1.6
   S-Adenosyl-L-methionine + 2-OH-Estradiol <=> H+ + S-Adenosyl-homocysteine + 2-Methoxyestradiol-17beta  (cytosol)

13. S-Adenosyl-L-methionine:catechol O-methyltransferase (rxn03334_c0), EC 2.1.1.6
   S-Adenosyl-L-methionine + 3,4-Dihydroxyphenylethyleneglycol <=> H+ + S-Adenosyl-homocysteine + 3-Methoxy-4-hydroxyphenylethyleneglycol  (cytosol)

14. S-Adenosyl-L-methionine:catechol O-methyltransferase (rxn03339_c0), EC 2.1.1.6
   S-Adenosyl-L-methionine + Dihydroxymandelic acid <=> H+ + S-Adenosyl-homocysteine + Vanillylmandelic acid  (cytosol)

15. 3-Methoxy-4-hydroxyphenylglycolaldehyde:NAD+ oxidoreductase (rxn03343_c0), EC 1.2.1.5
   H2O + NAD + 3-Methoxy-4-hydroxyphenylglycolaldehyde <=> 2 H+ + NADH + Vanillylmandelic acid  (cytosol)
   Genes: NZ_CP042582_1_1089426_1090826 or NZ_CP042582_1_1453657_1452206 or NZ_CP042582_1_1991479_1992948 or NZ_CP042582_1_2425901_2427379 or NZ_CP042582_1_2951513_2950020 or NZ_CP042582_1_2965782_2967065 or NZ_CP042582_1_3060313_3058838 or NZ_CP042582_1_3361473_3360076 or NZ_CP042582_1_4032050_4030602 or NZ_CP042582_1_4076537_4075089 or NZ_CP042582_1_5062101_5063570 or NZ_CP042582_1_5118414_5119880 or NZ_CP042582_1_5355824_5357293 or NZ_CP042582_1_714560_713142 or NZ_CP042582_1_716219_714801 or NZ_CP042582_1_722167_720719 or NZ_CP042582_1_957101_958552

16. 3-Methoxytyramine:oxygen oxidoreductase (deaminating) (copper-containing) (rxn03342_c0), EC 1.4.3.4, 1.4.3.9
   H2O + O2 + 3-Methoxytyramine => H2O2 + NH3 + 3-Methoxy-4-hydroxyphenylacetaldehyde  (cytosol)

17. L-Metanephrine:oxygen oxidoreductase (deaminating) (flavin-containing) (rxn03346_c0), EC 1.4.3.4, 1.4.3.9
   H2O + O2 + L-Metanephrine => H2O2 + Methanamine + 3-Methoxy-4-hydroxyphenylglycolaldehyde  (cytosol)

18. L-Normetanephrine:oxygen oxidoreductase (deaminating) (copper-containing) (rxn03345_c0), EC 1.4.3.4, 1.4.3.9
   H2O + O2 + L-Normetanephrine => H2O2 + NH3 + 3-Methoxy-4-hydroxyphenylglycolaldehyde  (cytosol)

19. 4-[(1R)-1-Hydroxy-2-(methylamino)ethyl]-1,2-benzenediol:oxygen oxidoreductase(deaminating)(flavin-containing) (rxn02087_c0), EC 1.4.3.4, 1.4.3.9
   H2O + O2 + L-Adrenaline => H2O2 + Methanamine + 3,4-Dihydroxymandelaldehyde  (cytosol)

20. 3,4-Dihydroxyphenylethyleneglycol:NAD+ oxidoreductase (rxn03333_c0), EC 1.1.1.1
   NAD + 3,4-Dihydroxyphenylethyleneglycol <=> H+ + NADH + 3,4-Dihydroxymandelaldehyde  (cytosol)
   Genes: NZ_CP042582_1_1403109_1404215

21. 3,4-Dihydroxymandelaldehyde:NAD+ oxidoreductase (rxn03335_c0), EC 1.2.1.5
   H2O + NAD + 3,4-Dihydroxymandelaldehyde <=> 2 H+ + NADH + Dihydroxymandelic acid  (cytosol)
   Genes: NZ_CP042582_1_1089426_1090826 or NZ_CP042582_1_1453657_1452206 or NZ_CP042582_1_1991479_1992948 or NZ_CP042582_1_2425901_2427379 or NZ_CP042582_1_2951513_2950020 or NZ_CP042582_1_2965782_2967065 or NZ_CP042582_1_3060313_3058838 or NZ_CP042582_1_3361473_3360076 or NZ_CP042582_1_4032050_4030602 or NZ_CP042582_1_4076537_4075089 or NZ_CP042582_1_5062101_5063570 or NZ_CP042582_1_5118414_5119880 or NZ_CP042582_1_5355824_5357293 or NZ_CP042582_1_714560_713142 or NZ_CP042582_1_716219_714801 or NZ_CP042582_1_722167_720719 or NZ_CP042582_1_957101_958552

22. 3-aminopropanal:NAD+ oxidoreductase (rxn00653_c0), EC 1.2.1.5
   2 H+ + NADH + beta-Alanine <=> H2O + NAD + 3-Aminopropanal  (cytosol)
   Genes: NZ_CP042582_1_1089426_1090826 or NZ_CP042582_1_1453657_1452206 or NZ_CP042582_1_1991479_1992948 or NZ_CP042582_1_2425901_2427379 or NZ_CP042582_1_2951513_2950020 or NZ_CP042582_1_2965602_2967047 or NZ_CP042582_1_3060313_3058838 or NZ_CP042582_1_3361473_3360076 or NZ_CP042582_1_4032050_4030602 or NZ_CP042582_1_4076537_4075089 or NZ_CP042582_1_5062101_5063570 or NZ_CP042582_1_5118402_5119871 or NZ_CP042582_1_5355824_5357293 or NZ_CP042582_1_714560_713142 or NZ_CP042582_1_716219_714801 or NZ_CP042582_1_722167_720719 or NZ_CP042582_1_957101_958552

23. Glycerol:NAD+ oxidoreductase (rxn00763_c0), EC 1.1.1.21, 1.1.1.139
   NAD + Glycerol <=> H+ + NADH + D-Glyceraldehyde  (cytosol)
   Genes: NZ_CP042582_1_1403109_1404215 or NZ_CP042582_1_4538686_4539510 or NZ_CP042582_1_4682220_4681402

24. D-Glyceraldehyde:NAD+ oxidoreductase (rxn01286_c0), EC 1.2.1.3, 1.1.1.70
   H2O + NAD + D-Glyceraldehyde => 2 H+ + NADH + Glycerate  (cytosol)
   Genes: NZ_CP042582_1_1089426_1090826 or NZ_CP042582_1_1453657_1452206 or NZ_CP042582_1_1991488_1992942 or NZ_CP042582_1_2425901_2427379 or NZ_CP042582_1_2951513_2950020 or NZ_CP042582_1_2965602_2967047 or NZ_CP042582_1_3060313_3058838 or NZ_CP042582_1_3361467_3360052 or NZ_CP042582_1_4032050_4030602 or NZ_CP042582_1_4076537_4075089 or NZ_CP042582_1_5062143_5063585 or NZ_CP042582_1_5118402_5119871 or NZ_CP042582_1_5355824_5357293 or NZ_CP042582_1_714560_713142 or NZ_CP042582_1_716219_714801 or NZ_CP042582_1_722218_720725 or NZ_CP042582_1_957143_958567

25. 4-Aminobutyraldehyde:NAD+ oxidoreductase (rxn01459_c0), EC 1.2.1.3, 1.1.1.70
   H2O + NADP + 4-Aminobutanal => 2 H+ + NADPH + GABA  (cytosol)
   Genes: NZ_CP042582_1_1089426_1090826 or NZ_CP042582_1_1453657_1452206 or NZ_CP042582_1_1991488_1992942 or NZ_CP042582_1_2425901_2427379 or NZ_CP042582_1_2951513_2950020 or NZ_CP042582_1_2965602_2967047 or NZ_CP042582_1_3060313_3058838 or NZ_CP042582_1_3361467_3360052 or NZ_CP042582_1_4032050_4030602 or NZ_CP042582_1_4076537_4075089 or NZ_CP042582_1_5062143_5063585 or NZ_CP042582_1_5118402_5119871 or NZ_CP042582_1_5355824_5357293 or NZ_CP042582_1_714560_713142 or NZ_CP042582_1_716219_714801 or NZ_CP042582_1_722218_720725 or NZ_CP042582_1_957143_958567

26. Retinol:NAD+ oxidoreductase (rxn01530_c0), EC 1.1.1.1
   NAD + Retinol <=> H+ + NADH + Retinal  (cytosol)
   Genes: NZ_CP042582_1_1403109_1404215

27. Tryptamine:oxygen oxidoreductase(deaminating)(flavin-containing) (rxn01564_c0), EC 1.4.3.4, 1.4.3.9
   H2O + O2 + Tryptamine => H2O2 + NH3 + Indoleacetaldehyde  (cytosol)

28. Indole-3-acetaldehyde:NAD+ oxidoreductase (rxn01937_c0), EC 1.2.1.3, 1.1.1.70
   H2O + NAD + Indoleacetaldehyde <=> 2 H+ + NADH + Indoleacetate  (cytosol)
   Genes: NZ_CP042582_1_1089426_1090826 or NZ_CP042582_1_1453657_1452206 or NZ_CP042582_1_1991488_1992942 or NZ_CP042582_1_2425901_2427379 or NZ_CP042582_1_2951513_2950020 or NZ_CP042582_1_2965602_2967047 or NZ_CP042582_1_3060313_3058838 or NZ_CP042582_1_3361467_3360052 or NZ_CP042582_1_4032050_4030602 or NZ_CP042582_1_4076537_4075089 or NZ_CP042582_1_5062143_5063585 or NZ_CP042582_1_5118402_5119871 or NZ_CP042582_1_5355824_5357293 or NZ_CP042582_1_714560_713142 or NZ_CP042582_1_716219_714801 or NZ_CP042582_1_722218_720725 or NZ_CP042582_1_957143_958567

29. Propane-1,3-diol:NAD+ 1-oxidoreductase (rxn01710_c0), EC 1.1.1.1
   H+ + NADH + Propanal <=> NAD + Optal  (cytosol)
   Genes: NZ_CP042582_1_1403109_1404215

30. Tyramine:oxygen oxidoreductase(deaminating)(flavin-containing) (rxn01715_c0), EC 1.4.3.4, 1.4.3.9
   H2O + O2 + Tyramine => H2O2 + NH3 + 4-Hydroxyphenylacetaldehyde  (cytosol)

31. 4-Hydroxyphenylethanol:NAD+ oxidoreductase (rxn02996_c0), EC 1.1.1.1
   NAD + Tyrosol <=> H+ + NADH + 4-Hydroxyphenylacetaldehyde  (cytosol)
   Genes: NZ_CP042582_1_1403109_1404215

32. Aminoacetone:oxygen oxidoreductase(deaminating)(flavin-containing) (rxn01833_c0), EC 1.4.3.4, 1.4.3.9
   H2O + O2 + Aminoacetone => H2O2 + NH3 + 2-Oxopropanal  (cytosol)

33. 4-[(1R)-2-Amino-1-hydroxyethyl]-1,2-benzenediol:oxygen oxidoreductase(deaminating)(flavin-containing) (rxn01836_c0), EC 1.4.3.4, 1.4.3.9
   H2O + O2 + Arterenol => H2O2 + NH3 + 3,4-Dihydroxymandelaldehyde  (cytosol)

34. 4-aminobutanal:NAD+ 1-oxidoreductase (rxn01851_c0), EC 1.2.1.3, 1.1.1.70
   H2O + NAD + 4-Aminobutanal => 2 H+ + NADH + GABA  (cytosol)
   Genes: NZ_CP042582_1_1089426_1090826 or NZ_CP042582_1_1453657_1452206 or NZ_CP042582_1_1991488_1992942 or NZ_CP042582_1_2425901_2427379 or NZ_CP042582_1_2951513_2950020 or NZ_CP042582_1_2965602_2967047 or NZ_CP042582_1_3060313_3058838 or NZ_CP042582_1_3361467_3360052 or NZ_CP042582_1_4032050_4030602 or NZ_CP042582_1_4076537_4075089 or NZ_CP042582_1_5062143_5063585 or NZ_CP042582_1_5118402_5119871 or NZ_CP042582_1_5355824_5357293 or NZ_CP042582_1_714560_713142 or NZ_CP042582_1_716219_714801 or NZ_CP042582_1_722173_720722 or NZ_CP042582_1_957143_958567

35. Phenylethylalcohol:NAD+ oxidoreductase (rxn01902_c0), EC 1.1.1.1
   NAD + 2-phenylethanol <=> H+ + NADH + alpha-Tolualdehyde  (cytosol)
   Genes: NZ_CP042582_1_1403109_1404215

36. Phenethylamine:oxygen oxidoreductase (deaminating) (rxn01903_c0), EC 1.4.3.4, 1.4.3.9
   H2O + O2 + Phenethylamine => H2O2 + NH3 + alpha-Tolualdehyde  (cytosol)

37. 5-Hydroxytryptamine:oxygen oxidoreductase(deaminating)(flavin-containing) (rxn02081_c0), EC 1.4.3.4, 1.4.3.9
   H2O + O2 + Serotonin => H2O2 + NH3 + 5-Hydroxyindoleacetaldehyde  (cytosol)

38. 5-Hydroxyindoleacetaldehyde:NAD+ oxidoreductase (rxn03354_c0), EC 1.2.1.3, 1.1.1.70
   H2O + NAD + 5-Hydroxyindoleacetaldehyde <=> 2 H+ + NADH + 5-Hydroxyindoleacetate  (cytosol)
   Genes: NZ_CP042582_1_1089426_1090826 or NZ_CP042582_1_1453657_1452206 or NZ_CP042582_1_1991488_1992942 or NZ_CP042582_1_2425901_2427379 or NZ_CP042582_1_2951513_2950020 or NZ_CP042582_1_2965602_2967047 or NZ_CP042582_1_3060313_3058838 or NZ_CP042582_1_3361467_3360052 or NZ_CP042582_1_4032050_4030602 or NZ_CP042582_1_4076537_4075089 or NZ_CP042582_1_5062143_5063585 or NZ_CP042582_1_5118402_5119871 or NZ_CP042582_1_5355824_5357293 or NZ_CP042582_1_714560_713142 or NZ_CP042582_1_716219_714801 or NZ_CP042582_1_722218_720725 or NZ_CP042582_1_957143_958567

39. 2-Propyn-1-al:NAD+ oxidoreductase (rxn02106_c0), EC 1.2.1.3, 1.1.1.70
   H2O + NAD + 2-Propyn-1-al <=> 2 H+ + NADH + Propynoate  (cytosol)
   Genes: NZ_CP042582_1_1089426_1090826 or NZ_CP042582_1_1453657_1452206 or NZ_CP042582_1_1991488_1992942 or NZ_CP042582_1_2425901_2427379 or NZ_CP042582_1_2951513_2950020 or NZ_CP042582_1_2965602_2967047 or NZ_CP042582_1_3060313_3058838 or NZ_CP042582_1_3361467_3360052 or NZ_CP042582_1_4032050_4030602 or NZ_CP042582_1_4076537_4075089 or NZ_CP042582_1_5062143_5063585 or NZ_CP042582_1_5118402_5119871 or NZ_CP042582_1_5355824_5357293 or NZ_CP042582_1_714560_713142 or NZ_CP042582_1_716219_714801 or NZ_CP042582_1_722218_720725 or NZ_CP042582_1_957143_958567

40. D-Glucuronolactone:NAD+ oxidoreductase (rxn02122_c0), EC 1.2.1.3, 1.1.1.70
   2 H2O + NAD + Glucurone => 3 H+ + NADH + D-Glucarate  (cytosol)
   Genes: NZ_CP042582_1_1089426_1090826 or NZ_CP042582_1_1453657_1452206 or NZ_CP042582_1_1991488_1992942 or NZ_CP042582_1_2425901_2427379 or NZ_CP042582_1_2951513_2950020 or NZ_CP042582_1_2965602_2967047 or NZ_CP042582_1_3060313_3058838 or NZ_CP042582_1_3361467_3360052 or NZ_CP042582_1_4032050_4030602 or NZ_CP042582_1_4076537_4075089 or NZ_CP042582_1_5062143_5063585 or NZ_CP042582_1_5118402_5119871 or NZ_CP042582_1_5355824_5357293 or NZ_CP042582_1_714560_713142 or NZ_CP042582_1_716219_714801 or NZ_CP042582_1_722218_720725 or NZ_CP042582_1_957143_958567

41. 4-Trimethylammoniobutanal:NAD+ 1-oxidoreductase (rxn02350_c0), EC 1.2.1.3, 1.1.1.70
   H2O + NAD + 4-Trimethylammoniobutanal <=> 2 H+ + NADH + gamma-butyrobetaine  (cytosol)
   Genes: NZ_CP042582_1_1089426_1090826 or NZ_CP042582_1_1453657_1452206 or NZ_CP042582_1_1991479_1992948 or NZ_CP042582_1_2425901_2427379 or NZ_CP042582_1_2951513_2950020 or NZ_CP042582_1_2965629_2967080 or NZ_CP042582_1_3060313_3058838 or NZ_CP042582_1_3361467_3360052 or NZ_CP042582_1_4032008_4030599 or NZ_CP042582_1_4076537_4075089 or NZ_CP042582_1_4664108_4662582 or NZ_CP042582_1_5062143_5063585 or NZ_CP042582_1_5118414_5119880 or NZ_CP042582_1_5321901_5320552 or NZ_CP042582_1_5355824_5357293 or NZ_CP042582_1_714560_713142 or NZ_CP042582_1_716219_714801 or NZ_CP042582_1_722155_720719 or NZ_CP042582_1_957143_958567

42. (S)-Methylmalonate semialdehyde:NAD+ oxidoreductase (rxn02729_c0), EC 1.2.1.3, 1.1.1.70
   H2O + NAD + 3-Oxo-2-methylpropanoate <=> 2 H+ + NADH + Methylmalonate  (cytosol)
   Genes: NZ_CP042582_1_1089426_1090826 or NZ_CP042582_1_1453657_1452206 or NZ_CP042582_1_1991488_1992942 or NZ_CP042582_1_2425901_2427379 or NZ_CP042582_1_2951513_2950020 or NZ_CP042582_1_2965602_2967047 or NZ_CP042582_1_3060313_3058838 or NZ_CP042582_1_3361467_3360052 or NZ_CP042582_1_4032050_4030602 or NZ_CP042582_1_4076537_4075089 or NZ_CP042582_1_5062143_5063585 or NZ_CP042582_1_5118402_5119871 or NZ_CP042582_1_5355824_5357293 or NZ_CP042582_1_714560_713142 or NZ_CP042582_1_716219_714801 or NZ_CP042582_1_722218_720725 or NZ_CP042582_1_957143_958567

43. N-Acetylputrescine:oxygen oxidoreductase(deaminating)(flavin-containing) (rxn02826_c0), EC 1.4.3.4, 1.4.3.9
   H2O + O2 + N-Acetylputrescine => H2O2 + NH3 + N4-Acetylaminobutanal  (cytosol)

44. N4-Acetylaminobutanal:NAD+ oxidoreductase (rxn03423_c0), EC 1.2.1.3, 1.1.1.70
   H2O + NAD + N4-Acetylaminobutanal <=> 2 H+ + NADH + 4-Acetamidobutanoate  (cytosol)
   Genes: NZ_CP042582_1_1089426_1090826 or NZ_CP042582_1_1453657_1452206 or NZ_CP042582_1_1991488_1992942 or NZ_CP042582_1_2425901_2427379 or NZ_CP042582_1_2951513_2950020 or NZ_CP042582_1_2965602_2967047 or NZ_CP042582_1_3060313_3058838 or NZ_CP042582_1_3361467_3360052 or NZ_CP042582_1_4032050_4030602 or NZ_CP042582_1_4076537_4075089 or NZ_CP042582_1_5062143_5063585 or NZ_CP042582_1_5118402_5119871 or NZ_CP042582_1_5355824_5357293 or NZ_CP042582_1_714560_713142 or NZ_CP042582_1_716219_714801 or NZ_CP042582_1_722218_720725 or NZ_CP042582_1_957143_958567

45. Imidazole acetaldehyde:NAD+ oxidoreductase (rxn02853_c0), EC 1.2.1.3, 1.1.1.70
   H2O + NAD + Imidazole acetaldehyde <=> 2 H+ + NADH + 4-Imidazoleacetate  (cytosol)
   Genes: NZ_CP042582_1_1089426_1090826 or NZ_CP042582_1_1453657_1452206 or NZ_CP042582_1_1991488_1992942 or NZ_CP042582_1_2425901_2427379 or NZ_CP042582_1_2951513_2950020 or NZ_CP042582_1_2965602_2967047 or NZ_CP042582_1_3060313_3058838 or NZ_CP042582_1_3361467_3360052 or NZ_CP042582_1_4032050_4030602 or NZ_CP042582_1_4076537_4075089 or NZ_CP042582_1_5062143_5063585 or NZ_CP042582_1_5118402_5119871 or NZ_CP042582_1_5355824_5357293 or NZ_CP042582_1_714560_713142 or NZ_CP042582_1_716219_714801 or NZ_CP042582_1_722218_720725 or NZ_CP042582_1_957143_958567

46. 4-(2-Aminoethyl)-1,2-benzenediol:oxygen oxidoreductase(deaminating)(flavin-containing) (rxn02993_c0), EC 1.4.3.4, 1.4.3.9
   H2O + O2 + Dopamine => H2O2 + NH3 + Protocatechuatealdehyde  (cytosol)

47. 3,4-Dihydroxyphenylacetaldehyde:NAD+ oxidoreductase (rxn02364_c0), EC 1.2.1.29
   H2O + NAD + Protocatechuatealdehyde <=> 2 H+ + NADH + Homoprotocatechuate  (cytosol)
   Genes: NZ_CP042582_1_1089414_1090832 or NZ_CP042582_1_1453657_1452206 or NZ_CP042582_1_1991479_1992948 or NZ_CP042582_1_2425892_2427355 or NZ_CP042582_1_2951513_2950020 or NZ_CP042582_1_2965602_2967047 or NZ_CP042582_1_3060313_3058838 or NZ_CP042582_1_3361473_3360076 or NZ_CP042582_1_4032008_4030599 or NZ_CP042582_1_4076537_4075089 or NZ_CP042582_1_4664084_4662636 or NZ_CP042582_1_5062101_5063570 or NZ_CP042582_1_5118414_5119880 or NZ_CP042582_1_5355824_5357293 or NZ_CP042582_1_714560_713142 or NZ_CP042582_1_716219_714801 or NZ_CP042582_1_722167_720719 or NZ_CP042582_1_957101_958552

48. N-Methylhistamine:oxygen oxidoreductase (deaminating) (copper-containing) (rxn03195_c0), EC 1.4.3.4, 1.4.3.9
   H2O + O2 + 3-Methylhistamine => H2O2 + NH3 + Methylimidazoleacetaldehyde  (cytosol)

49. rxn03282 (rxn03282_c0), EC 1.1.1.1
   NAD + 5beta-Cholestane-3alpha,7alpha,26-triol <=> H+ + NADH + 3alpha,7alpha-Dihydroxy-5beta-cholestan-26-al  (cytosol)
   Genes: NZ_CP042582_1_1403109_1404215

50. 3alpha,7alpha-Dihydroxy-5beta-cholestan-26-al:NAD+ oxidoreductase (rxn03106_c0), EC 1.2.1.3, 1.1.1.70
   H2O + NAD + 3alpha,7alpha-Dihydroxy-5beta-cholestan-26-al <=> 2 H+ + NADH + 3alpha,7alpha-Dihydroxy-5beta-cholestanate  (cytosol)
   Genes: NZ_CP042582_1_1089426_1090826 or NZ_CP042582_1_1453657_1452206 or NZ_CP042582_1_1991488_1992942 or NZ_CP042582_1_2425901_2427379 or NZ_CP042582_1_2951513_2950020 or NZ_CP042582_1_2965602_2967047 or NZ_CP042582_1_3060313_3058838 or NZ_CP042582_1_3361467_3360052 or NZ_CP042582_1_4032050_4030602 or NZ_CP042582_1_4076537_4075089 or NZ_CP042582_1_5062143_5063585 or NZ_CP042582_1_5118402_5119871 or NZ_CP042582_1_5355824_5357293 or NZ_CP042582_1_714560_713142 or NZ_CP042582_1_716219_714801 or NZ_CP042582_1_722218_720725 or NZ_CP042582_1_957143_958567

51. 3-Hydroxykynurenamine:oxygen oxidoreductase(deaminating)(flavin-containing) (rxn03358_c0), EC 1.4.3.4, 1.4.3.9
   O2 + 3-Hydroxykynurenamine => H2O2 + NH3 + Quinoline-4,8-diol  (cytosol)

52. 5-Hydroxykynurenamine:oxygen oxidoreductase(deaminating)(flavin-containing) (rxn03359_c0), EC 1.4.3.4, 1.4.3.9
   O2 + 5-Hydroxykynurenamine => H2O2 + NH3 + Quinoline-4,6-diol  (cytosol)

53. Chloroacetaldehyde:NAD+ oxidoreductase (rxn03598_c0), EC 1.2.1.3, 1.1.1.70
   H2O + NAD + 2-Chloroethanal <=> 2 H+ + NADH + Chloroacetic acid  (cytosol)
   Genes: NZ_CP042582_1_1089426_1090826 or NZ_CP042582_1_1453657_1452206 or NZ_CP042582_1_1991488_1992942 or NZ_CP042582_1_2425901_2427379 or NZ_CP042582_1_2951513_2950020 or NZ_CP042582_1_2965602_2967047 or NZ_CP042582_1_3060313_3058838 or NZ_CP042582_1_3361467_3360052 or NZ_CP042582_1_4032050_4030602 or NZ_CP042582_1_4076537_4075089 or NZ_CP042582_1_5062143_5063585 or NZ_CP042582_1_5118402_5119871 or NZ_CP042582_1_5355824_5357293 or NZ_CP042582_1_714560_713142 or NZ_CP042582_1_716219_714801 or NZ_CP042582_1_722218_720725 or NZ_CP042582_1_957143_958567

54. 3-Methylbutanol:NAD(P) oxidoreductase (rxn03955_c0), EC 1.1.1.1
   NAD + Isoamyl alcohol <=> H+ + NADH + 3-Methylbutanal  (cytosol)
   Genes: NZ_CP042582_1_1403109_1404215

55. Aldehyde:NAD+ oxidoreductase (rxn04234_c0), EC 1.2.1.3, 1.1.1.70
   H2O + NAD + Perillaldehyde <=> 2 H+ + NADH + Perillic acid  (cytosol)
   Genes: NZ_CP042582_1_1089426_1090826 or NZ_CP042582_1_1453657_1452206 or NZ_CP042582_1_1991488_1992942 or NZ_CP042582_1_2425901_2427379 or NZ_CP042582_1_2951513_2950020 or NZ_CP042582_1_2965602_2967047 or NZ_CP042582_1_3060313_3058838 or NZ_CP042582_1_3361467_3360052 or NZ_CP042582_1_4032050_4030602 or NZ_CP042582_1_4076537_4075089 or NZ_CP042582_1_5062143_5063585 or NZ_CP042582_1_5118402_5119871 or NZ_CP042582_1_5355824_5357293 or NZ_CP042582_1_714560_713142 or NZ_CP042582_1_716219_714801 or NZ_CP042582_1_722218_720725 or NZ_CP042582_1_957143_958567

56. 1-hydroxymethylnaphthalene:NAD+ oxidoreductase (rxn04726_c0), EC 1.1.1.1
   NAD + 1-Naphthalenemethanol <=> H+ + NADH + 1-Naphthaldehyde  (cytosol)
   Genes: NZ_CP042582_1_1403109_1404215

57. (2-naphthyl)methanol:NAD+ oxidoreductase (rxn04736_c0), EC 1.1.1.1
   NAD + (2-Naphthyl)methanol <=> H+ + NADH + 2-Naphthaldehyde  (cytosol)
   Genes: NZ_CP042582_1_1403109_1404215

58. Trichloroethanol:NAD+ oxidoreductase (rxn04908_c0), EC 1.1.1.1
   H+ + NADH + Chloral hydrate => H2O + NAD + Trichloroethanol  (cytosol)
   Genes: NZ_CP042582_1_1403109_1404215

59. 1-octanal dehydrogenase (NAD+) (rxn09975_c0), EC 1.2.1.3, 1.1.1.70
   H2O + NAD + octanal <=> 2 H+ + NADH + octanoate  (cytosol)
   Genes: NZ_CP042582_1_1089426_1090826 or NZ_CP042582_1_1453657_1452206 or NZ_CP042582_1_1991488_1992942 or NZ_CP042582_1_2425901_2427379 or NZ_CP042582_1_2951513_2950020 or NZ_CP042582_1_2965602_2967047 or NZ_CP042582_1_3060313_3058838 or NZ_CP042582_1_3361467_3360052 or NZ_CP042582_1_4032050_4030602 or NZ_CP042582_1_4076537_4075089 or NZ_CP042582_1_5062143_5063585 or NZ_CP042582_1_5118402_5119871 or NZ_CP042582_1_5355824_5357293 or NZ_CP042582_1_714560_713142 or NZ_CP042582_1_716219_714801 or NZ_CP042582_1_722218_720725 or NZ_CP042582_1_957143_958567

60. fatty aldehyde dehydrogenase (rxn19124_c0), EC 1.2.1.3, 1.1.1.70
   H2O + NAD + 1-Octanal <=> 2 H+ + NADH + octanoate  (cytosol)
   Genes: NZ_CP042582_1_1089426_1090826 or NZ_CP042582_1_1453657_1452206 or NZ_CP042582_1_1991488_1992942 or NZ_CP042582_1_2425901_2427379 or NZ_CP042582_1_2951513_2950020 or NZ_CP042582_1_2965602_2967047 or NZ_CP042582_1_3060313_3058838 or NZ_CP042582_1_3361467_3360052 or NZ_CP042582_1_4032050_4030602 or NZ_CP042582_1_4076537_4075089 or NZ_CP042582_1_5062143_5063585 or NZ_CP042582_1_5118402_5119871 or NZ_CP042582_1_5355824_5357293 or NZ_CP042582_1_714560_713142 or NZ_CP042582_1_716219_714801 or NZ_CP042582_1_722218_720725 or NZ_CP042582_1_957143_958567

61. alcophosphamide:NAD+ oxidoreductase (rxn11809_c0), EC 1.1.1.1
   H+ + NADH + Aldophosphamide <=> NAD + Alcophosphamide  (cytosol)
   Genes: NZ_CP042582_1_1403109_1404215

62. 2-phenyl-1,3-propanediol monocarbamate:NAD+ oxidoreductase (rxn11834_c0), EC 1.1.1.1
   NAD + 2-Phenyl-1,3-propanediol monocarbamate <=> H+ + NADH + 3-Carbamoyl-2-phenylpropionaldehyde  (cytosol)
   Genes: NZ_CP042582_1_1403109_1404215

63. 4-hydroxy-5-phenyltetrahydro-1,3-oxazin-2-one:NAD+ oxidoreductase (rxn11838_c0), EC 1.1.1.1
   NAD + 4-Hydroxy-5-phenyltetrahydro-1,3-oxazin-2-one <=> H+ + NADH + 5-Phenyl-1,3-oxazinane-2,4-dione  (cytosol)
   Genes: NZ_CP042582_1_1403109_1404215

64. didemethylcitalopram:oxygen oxidoreductase(deaminating)(flavin-containing) (rxn11875_c0), EC 1.4.3.4, 1.4.3.9
   H2O + O2 + Didemethylcitalopram => H2O2 + NH3 + Citalopram aldehyde  (cytosol)

65. Citalopram:oxygen oxidoreductase(deaminating)(flavin-containing) (rxn12038_c0), EC 1.4.3.4, 1.4.3.9
   H2O + O2 + Citalopram => H2O2 + (CH3)2NH + Citalopram aldehyde  (cytosol)

66. Demethylcitalopram:oxygen oxidoreductase(deaminating)(flavin-containing) (rxn12039_c0), EC 1.4.3.4, 1.4.3.9
   H2O + O2 + Demethylcitalopram => H2O2 + Methanamine + Citalopram aldehyde  (cytosol)

67. trans-3-Chloro-2-propene-1-ol:NAD+ oxidoreductase (rxn14054_c0), EC 1.1.1.1
   NAD + trans-3-Chloro-2-propene-1-ol <=> H+ + NADH + 3-Chloroallyl aldehyde  (cytosol)
   Genes: NZ_CP042582_1_1403109_1404215

68. cis-3-Chloro-2-propene-1-ol:NAD+ oxidoreductase (rxn14089_c0), EC 1.1.1.1
   NAD + cis-3-Chloro-2-propene-1-ol <=> H+ + NADH + cis-3-Chloroallyl aldehyde  (cytosol)
   Genes: NZ_CP042582_1_1403109_1404215

69. 3-Butyn-1-al:NAD+ oxidoreductase (rxn33160_c0), EC 1.2.1.3, 1.1.1.70
   H2O + NAD + 3-Butyn-1-al <=> 2 H+ + NADH + 3-Butynoate  (cytosol)
   Genes: NZ_CP042582_1_1089426_1090826 or NZ_CP042582_1_1453657_1452206 or NZ_CP042582_1_1991488_1992942 or NZ_CP042582_1_2425901_2427379 or NZ_CP042582_1_2951513_2950020 or NZ_CP042582_1_2965602_2967047 or NZ_CP042582_1_3060313_3058838 or NZ_CP042582_1_3361467_3360052 or NZ_CP042582_1_4032050_4030602 or NZ_CP042582_1_4076537_4075089 or NZ_CP042582_1_5062143_5063585 or NZ_CP042582_1_5118402_5119871 or NZ_CP042582_1_5355824_5357293 or NZ_CP042582_1_714560_713142 or NZ_CP042582_1_716219_714801 or NZ_CP042582_1_722218_720725 or NZ_CP042582_1_957143_958567

Genes: NZ_CP042582_1_1089426_1090826, NZ_CP042582_1_1453657_1452206, NZ_CP042582_1_1991467_1992936, NZ_CP042582_1_2425901_2427379, NZ_CP042582_1_2951513_2950020, NZ_CP042582_1_2965611_2967056, NZ_CP042582_1_3060313_3058838, NZ_CP042582_1_3361467_3360052, NZ_CP042582_1_4032041_4030596, NZ_CP042582_1_4076537_4075089, NZ_CP042582_1_4664060_4662630, NZ_CP042582_1_5062101_5063570, NZ_CP042582_1_5118402_5119871, NZ_CP042582_1_5321952_5320549, NZ_CP042582_1_5355824_5357293, NZ_CP042582_1_714560_713142, NZ_CP042582_1_716219_714801, NZ_CP042582_1_722173_720722, NZ_CP042582_1_957143_958567, NZ_CP042582_1_1991479_1992948, NZ_CP042582_1_2965782_2967065, NZ_CP042582_1_3361473_3360076, NZ_CP042582_1_4032050_4030602, NZ_CP042582_1_5118414_5119880, NZ_CP042582_1_722167_720719, NZ_CP042582_1_957101_958552, NZ_CP042582_1_1403109_1404215, NZ_CP042582_1_2965602_2967047, NZ_CP042582_1_4538686_4539510, NZ_CP042582_1_4682220_4681402, NZ_CP042582_1_1991488_1992942, NZ_CP042582_1_5062143_5063585, NZ_CP042582_1_722218_720725, NZ_CP042582_1_2965629_2967080, NZ_CP042582_1_4032008_4030599, NZ_CP042582_1_4664108_4662582, NZ_CP042582_1_5321901_5320552, NZ_CP042582_1_722155_720719, NZ_CP042582_1_1089414_1090832, NZ_CP042582_1_2425892_2427355, NZ_CP042582_1_4664084_4662636